Carbon fixation in photosynthetic organisms in Alteromonas sp. (strain SN2)
Subsystem of Path2Models BMID000000141450, a genome-scale metabolic model of Alteromonas sp. (strain SN2). It holds 20 reactions and 35 genes.
The model assigns no subsystems; reactions are grouped by the KEGG pathway of their KEGG reaction, so a group may be only a fragment of its pathway. Arrows are two-way because the pipeline did not curate directions.

reaction | equation | compartment | EC | gene rule | PMID
D-fructose-1,6-bisphosphate D-glyceraldehyde-3-phosphate-lyase (glycerone-phosphate-forming) | D-fructofuranose 1,6-bisphosphate(4-) <-> D-glyceraldehyde 3-phosphate + glycerone phosphate | intracellular | 4.1.2.13 | AMBT_RS14165 or MetaCyc_GHV1_2897_MONOMER | -
D-glyceraldehyde-3-phosphate:NAD+ oxidoreductase (phosphorylating) | H(+) + NADH(2-) + 3-phosphonato-D-glyceroyl phosphate(4-) <-> D-glyceraldehyde 3-phosphate + NAD(+) + phosphate | intracellular | 1.2.1.12, 1.2.1.13, 1.2.1.59 | gap or AMBT_RS05785 or MetaCyc_GHV1_1172_MONOMER or MetaCyc_GHV1_1179_MONOMER | -
D-glyceraldehyde-3-phosphate aldose-ketose-isomerase | glycerone phosphate <-> D-glyceraldehyde 3-phosphate | intracellular | 5.3.1.1 | tpiA or MetaCyc_GHV1_1896_MONOMER | -
Sedoheptulose-7-phosphate:D-glyceraldehyde-3-phosphate glycolaldehyde transferase | sedoheptulose 7-phosphate(2-) + D-glyceraldehyde 3-phosphate <-> D-xylulose 5-phosphate(2-) + D-ribose 5-phosphate | intracellular | 2.2.1.1 | tkt or MetaCyc_GHV1_2900_MONOMER | -
D-ribose-5-phosphate aldose-ketose-isomerase | D-ribulose 5-phosphate(2-) <-> D-ribose 5-phosphate | intracellular | 5.3.1.20, 5.3.1.6 | rpiA or MetaCyc_GHV1_487_MONOMER | -
D-Ribulose-5-phosphate 3-epimerase | D-xylulose 5-phosphate(2-) <-> D-ribulose 5-phosphate(2-) | intracellular | 5.1.3.1 | rpe or MetaCyc_GHV1_3260_MONOMER | -
ATP:D-ribulose-5-phosphate 1-phosphotransferase | H(+) + D-ribulose 1,5-bisphosphate(4-) + ADP <-> D-ribulose 5-phosphate(2-) + ATP | intracellular | 2.7.1.19 | AMBT_RS20770 or MetaCyc_GHV1_4249_MONOMER | -
D-Fructose 6-phosphate:D-glyceraldehyde-3-phosphate glycolaldehyde transferase | D-xylulose 5-phosphate(2-) + D-erythrose 4-phosphate(2-) <-> D-glyceraldehyde 3-phosphate + beta-D-fructofuranose 6-phosphate(2-) | intracellular | 2.2.1.1 | tkt or MetaCyc_GHV1_2900_MONOMER | -
D-glyceraldehyde-3-phosphate:NADP+ oxidoreductase (phosphorylating) | H(+) + 3-phosphonato-D-glyceroyl phosphate(4-) + NADPH <-> NADP(+) + D-glyceraldehyde 3-phosphate + phosphate | intracellular | 1.2.1.13, 1.2.1.59 | gap or AMBT_RS05785 or MetaCyc_GHV1_1172_MONOMER | -
(S)-Malate:NADP+ oxidoreductase(oxaloacetate-decarboxylating) | CO(2) + pyruvate + NADPH <-> NADP(+) + (S)-malate | intracellular | 1.1.1.38, 1.1.1.39, 1.1.1.40, 4.1.1.3 | AMBT_RS19010 or MetaCyc_GHV1_3244_MONOMER | -
(S)-malate:NAD+ oxidoreductase | H(+) + NADH(2-) + oxaloacetate <-> NAD(+) + (S)-malate | intracellular | 1.1.1.299, 1.1.1.37, 1.1.1.38 | mdh or MetaCyc_GHV1_91_MONOMER | -
(S)-malate:NAD+ oxidoreductase (decarboxylating) | NAD(+) + (S)-malate <-> NADH(2-) + CO(2) + pyruvate | intracellular | 1.1.1.38, 1.1.1.39, 1.1.1.40, 4.1.1.3 | AMBT_RS15900 or AMBT_RS19010 or MetaCyc_GHV1_3244_MONOMER | -
ATP:oxaloacetate carboxy-lyase (transphosphorylating;phosphoenolpyruvate-forming) | CO(2) + ADP + phosphoenolpyruvate <-> ATP + oxaloacetate | intracellular | 4.1.1.49 | AMBT_RS20910 or ppc or MetaCyc_GHV1_4279_MONOMER | -
L-Aspartate:2-oxoglutarate aminotransferase | oxaloacetate + L-glutamate <-> 2-oxoglutarate + L-aspartate(1-) | intracellular | 2.6.1.1 | AMBT_RS08860 or AMBT_RS09040 or MetaCyc_GHV1_1224_MONOMER | -
L-Alanine:2-oxoglutarate aminotransferase | pyruvate + L-glutamate <-> 2-oxoglutarate + L-alanine zwitterion | intracellular | 2.6.1.2 | AMBT_RS09040 or AMBT_RS07780 or ald or AMBT_RS08860 or MetaCyc_GHV1_1851_MONOMER | -
phosphate:oxaloacetate carboxy-lyase (adding phosphate;phosphoenolpyruvate-forming) | H(+) + oxaloacetate + phosphate <-> CO(2) + H2O + phosphoenolpyruvate | intracellular | 4.1.1.31 | ppc or AMBT_RS20910 | -
(S)-malate:NADP+ oxidoreductase | H(+) + oxaloacetate + NADPH <-> NADP(+) + (S)-malate | intracellular | 1.1.1.299, 1.1.1.82 | mdh | -
D-Fructose-1,6-bisphosphate 1-phosphohydrolase | H2O + D-fructofuranose 1,6-bisphosphate(4-) <-> beta-D-fructofuranose 6-phosphate(2-) + phosphate | intracellular | 3.1.3.11 | AMBT_RS17135 or AMBT_RS07600 or MetaCyc_GHV1_3499_MONOMER | -
Sedoheptulose 1,7-bisphosphate D-glyceraldehyde-3-phosphate-lyase | D-erythrose 4-phosphate(2-) + glycerone phosphate <-> sedoheptulose 1,7-bisphosphate(4-) | intracellular | 4.1.2.-, 4.1.2.13 | AMBT_RS14165 | -
ATP:3-phospho-D-glycerate 1-phosphotransferase | 3-phosphonato-D-glyceroyl phosphate(4-) + ADP <-> 3-phospho-D-glycerate + ATP | intracellular | 2.7.2.3 | AMBT_RS14170 or MetaCyc_GHV1_2898_MONOMER | -

Genes: AMBT_RS14165, MetaCyc_GHV1_2897_MONOMER, gap, AMBT_RS05785, MetaCyc_GHV1_1172_MONOMER, MetaCyc_GHV1_1179_MONOMER, tpiA, MetaCyc_GHV1_1896_MONOMER, AMBT_RS17135, AMBT_RS07600, MetaCyc_GHV1_3499_MONOMER, AMBT_RS14170, MetaCyc_GHV1_2898_MONOMER, AMBT_RS20910, ppc, MetaCyc_GHV1_4279_MONOMER, mdh, MetaCyc_GHV1_91_MONOMER, tkt, MetaCyc_GHV1_2900_MONOMER, rpiA, MetaCyc_GHV1_487_MONOMER, rpe, MetaCyc_GHV1_3260_MONOMER, AMBT_RS08860, AMBT_RS09040, MetaCyc_GHV1_1224_MONOMER, AMBT_RS07780, ald, MetaCyc_GHV1_1851_MONOMER, AMBT_RS15900, AMBT_RS19010, MetaCyc_GHV1_3244_MONOMER, AMBT_RS20770, MetaCyc_GHV1_4249_MONOMER